GMP biosynthesis via salvage pathway in Shewanella psychrophila

Class: Purine metabolism. Proteins placed by automatic annotation (unreviewed entries).

Member: inosine kinase (EC 2.7.1.73). Genes: gsk (Sps_01664, A0A1S6HMU8)
  inosine + ATP = IMP + ADP + H(+) [RHEA:21140]
  guanosine + ATP = GMP + ADP + H(+) [RHEA:27710]
